MapMan bin: Cell wall organisation > lignin > monolignol biosynthesis > ferulate 5-hydroxylase (F5H)
Species: Manihot esculenta
Database: MapMan bin assignment (MapMan store resource 540)
Identifier: 21.6.1.6
Parent bin: Cell wall organisation > lignin > monolignol biosynthesis

Genes assigned to this bin (4):
LOC110623404, LOC110609565, LOC110612798, LOC110612510
